A KEGG organism pathway
Organism: Bacillus pseudomycoides 219298 (Prokaryotes > Bacteria > Bacilli > Bacillus)
Derived from the reference map by orthology, which does not show that the pathway is active here.

## Reaction sequence 1
1) Phosphoenolpyruvate + D-Erythrose 4-phosphate => 2-Dehydro-3-deoxy-D-arabino-heptonate 7-phosphate. Phosphoenolpyruvate + D-Erythrose 4-phosphate + H2O <=> 2-Dehydro-3-deoxy-D-arabino-heptonate 7-phosphate + Orthophosphate (R01826, EC 2.5.1.54). Catalysed by 3-deoxy-7-phosphoheptulonate synthase / chorismate mutase: aroA (DJ92_1766), aroA (DJ92_36).
2) 2-Dehydro-3-deoxy-D-arabino-heptonate 7-phosphate => 3-Dehydroquinate. 2-Dehydro-3-deoxy-D-arabino-heptonate 7-phosphate <=> 3-Dehydroquinate + Orthophosphate (R03083, EC 4.2.3.4). Catalysed by 3-dehydroquinate synthase: aroB (DJ92_4166).
3) 3-Dehydroquinate <=> 3-Dehydroshikimate. 3-Dehydroquinate <=> 3-Dehydroshikimate + H2O (R03084, EC 4.2.1.10). Catalysed by 3-dehydroquinate dehydratase II: aroQ (DJ92_1302).
4) 3-Dehydroshikimate <=> Shikimate. Shikimate + NADP+ <=> 3-Dehydroshikimate + NADPH + H+ (R02413, EC 1.1.1.25). Catalysed by shikimate dehydrogenase: aroE (DJ92_1439).
5) Shikimate => Shikimate 3-phosphate. ATP + Shikimate <=> ADP + Shikimate 3-phosphate (R02412, EC 2.7.1.71). Catalysed by shikimate kinase: DJ92_1338.
6) Shikimate 3-phosphate <=> 5-O-(1-Carboxyvinyl)-3-phosphoshikimate. Phosphoenolpyruvate + Shikimate 3-phosphate <=> Orthophosphate + 5-O-(1-Carboxyvinyl)-3-phosphoshikimate (R03460, EC 2.5.1.19). Catalysed by 3-phosphoshikimate 1-carboxyvinyltransferase: aroA (DJ92_32), aroA (DJ92_4169).
7) 5-O-(1-Carboxyvinyl)-3-phosphoshikimate => Chorismate. 5-O-(1-Carboxyvinyl)-3-phosphoshikimate <=> Chorismate + Orthophosphate (R01714, EC 4.2.3.5). Catalysed by chorismate synthase: aroC (DJ92_35), aroC (DJ92_4165).

## Reaction sequence 2
1) Chorismate => Anthranilate. Chorismate + Ammonia <=> Anthranilate + Pyruvate + H2O (R00985, EC 4.1.3.27). Catalysed by anthranilate synthase component I: trpE (DJ92_3862); anthranilate synthase component II: DJ92_3863. Alternatively: Chorismate + L-Glutamine <=> Anthranilate + Pyruvate + L-Glutamate (R00986, EC 4.1.3.27). Catalysed by anthranilate synthase component I: trpE; anthranilate synthase component II: DJ92_3863.
2) Anthranilate <=> N-(5-Phospho-D-ribosyl)anthranilate. N-(5-Phospho-D-ribosyl)anthranilate + Diphosphate <=> Anthranilate + 5-Phospho-alpha-D-ribose 1-diphosphate (R01073, EC 2.4.2.18). Catalysed by anthranilate phosphoribosyltransferase: trpD (DJ92_3864).
3) N-(5-Phospho-D-ribosyl)anthranilate <=> 1-(2-Carboxyphenylamino)-1-deoxy-D-ribulose 5-phosphate (R03509, EC 5.3.1.24). Catalysed by phosphoribosylanthranilate isomerase: trpF (DJ92_3866).
4) 1-(2-Carboxyphenylamino)-1-deoxy-D-ribulose 5-phosphate <=> Indoleglycerol phosphate. 1-(2-Carboxyphenylamino)-1-deoxy-D-ribulose 5-phosphate <=> Indoleglycerol phosphate + CO2 + H2O (R03508, EC 4.1.1.48). Catalysed by indole-3-glycerol phosphate synthase: DJ92_3865.
5) Indoleglycerol phosphate <=> L-Tryptophan. L-Serine + Indoleglycerol phosphate <=> L-Tryptophan + D-Glyceraldehyde 3-phosphate + H2O (R02722, EC 4.2.1.20). Catalysed by tryptophan synthase alpha chain: trpA (DJ92_3868); tryptophan synthase beta chain: trpB (DJ92_3867).

## Reaction sequence 3
1) Chorismate <=> Prephenate (R01715, EC 5.4.99.5). Catalysed by chorismate mutase: aroH (DJ92_4167); 3-deoxy-7-phosphoheptulonate synthase / chorismate mutase: aroA.
2) Prephenate => Phenylpyruvate. Prephenate <=> Phenylpyruvate + H2O + CO2 (R01373, EC 4.2.1.51). Catalysed by prephenate dehydratase: DJ92_1532.
3) Phenylpyruvate <=> L-Phenylalanine. L-Phenylalanine + 2-Oxoglutarate <=> Phenylpyruvate + L-Glutamate (R00694, EC 2.6.1.1, 2.6.1.9). Catalysed by aspartate aminotransferase: DJ92_4195; histidinol-phosphate aminotransferase: hisC (DJ92_34), hisC (DJ92_4168).

## Reaction sequence 4
1) Chorismate <=> Prephenate. Reaction R01715 (aroH, aroA), as in step 1 of reaction sequence 3.
2) Prephenate <=> 3-(4-Hydroxyphenyl)pyruvate. Prephenate + NAD+ <=> 3-(4-Hydroxyphenyl)pyruvate + CO2 + NADH + H+ (R01728, EC 1.3.1.12). Catalysed by prephenate dehydrogenase: DJ92_33.
3) 3-(4-Hydroxyphenyl)pyruvate <=> L-Tyrosine. L-Tyrosine + 2-Oxoglutarate <=> 3-(4-Hydroxyphenyl)pyruvate + L-Glutamate (R00734, EC 2.6.1.1, 2.6.1.9). Catalysed by aspartate aminotransferase: DJ92_4195; histidinol-phosphate aminotransferase: hisC.

## Further reactions
  L-Arogenate => L-Phenylalanine. L-Arogenate <=> L-Phenylalanine + H2O + CO2 (R00691, EC 4.2.1.51). Catalysed by prephenate dehydratase: DJ92_1532.
  Indoleglycerol phosphate <=> Indole. Indoleglycerol phosphate <=> Indole + D-Glyceraldehyde 3-phosphate (R02340, EC 4.2.1.20). Catalysed by tryptophan synthase alpha chain: trpA; tryptophan synthase beta chain: trpB.
  Indole => L-Tryptophan. L-Serine + Indole <=> L-Tryptophan + H2O (R00674, EC 4.2.1.20). Catalysed by tryptophan synthase alpha chain: trpA; tryptophan synthase beta chain: trpB.
  L-Phenylalanine => Phenylpyruvate. L-Phenylalanine + H2O + Oxygen <=> Phenylpyruvate + Ammonia + Hydrogen peroxide (R00689, EC 1.4.3.2). Catalysed by L-amino-acid oxidase: DJ92_4579.
  L-Phenylalanine => L-Tyrosine. Tetrahydrobiopterin + L-Phenylalanine + Oxygen <=> Dihydrobiopterin + L-Tyrosine + H2O (R01795, EC 1.14.16.1). Catalysed by phenylalanine-4-hydroxylase: DJ92_1455.
  L-Tyrosine => 3-(4-Hydroxyphenyl)pyruvate. L-Tyrosine + H2O + Oxygen <=> 3-(4-Hydroxyphenyl)pyruvate + Ammonia + Hydrogen peroxide (R00729, EC 1.4.3.2). Catalysed by L-amino-acid oxidase: DJ92_4579.

The pathway described above: Phenylalanine, tyrosine and tryptophan biosynthesis - Bacillus pseudomycoides 219298
KEGG pathway bmyc00400
Class: Metabolism > Amino acid metabolism

## Modules complete in this genome
  Shikimate pathway, phosphoenolpyruvate + erythrose-4P => chorismate (M00022)
  Tryptophan biosynthesis, chorismate => tryptophan (M00023)
